Organism: Microbotryum silenes-dioicae. Proteins placed by automatic annotation (unreviewed entries).

Sub-pathway: L-glutamate 5-semialdehyde from L-glutamate
Step 2 of 2: glutamate-5-semialdehyde dehydrogenase (EC 1.2.1.41). Genes: BQ5605_C021g09365 (BQ5605_C021G09365, A0A2X0PKZ9)
  L-glutamate 5-semialdehyde + phosphate + NADP(+) = L-glutamyl 5-phosphate + NADPH + H(+) [RHEA:19541]

Sub-pathway: L-glutamate 5-semialdehyde from L-ornithine
Step 1 of 1: ornithine aminotransferase (EC 2.6.1.13). Genes: BQ5605_C037g11585 (BQ5605_C037G11585, A0A2X0N1T0)
  a 2-oxocarboxylate + L-ornithine = L-glutamate 5-semialdehyde + an L-alpha-amino acid [RHEA:13877]

Pathway: L-proline biosynthesis (amino-acid biosynthesis) in Microbotryum silenes-dioicae.
